Carbon fixation pathways in prokaryotes - Methanobrevibacter sp. YE315
KEGG pathway meye00720
Organism: Methanobrevibacter sp. YE315 (Prokaryotes > Archaea > Methanobacteriota > Methanobrevibacter)
Projected from a reference pathway through KEGG orthologs, so not all of it need apply to this organism.
Class: Metabolism > Energy metabolism

Carbon fixation is an important pathway for autotrophs living in various environments. Plants and cyanobacteria fix CO2 as organic compounds using solar energy mainly by the reductive pentose phosphate cycle (also called Calvin cycle, Calvin-Benson cycle, or Calvin-Benson-Bassham cycle). There are, at least, five additional carbon fixation pathways known to exist in autotrophic bacteria and archaea, which differ in reducing compounds, energy source, and oxygen sensitivity of enzymes. (i) The reductive citric acid cycle (Arnon-Buchanan cycle) is found in microaerophiles and anaerobes, such as green sulfur bacteria. In one complete turn of this cycle, four molecules of CO2 are fixed by the enzymes that are sensitive to oxygen, resulting in the production of one molecule of oxaloacetate, which is itself an intermediate of the cycle. (ii) The reductive acetyl-CoA pathway (Wood-Ljungdahl pathway) is found in strictly anaerobic bacteria and archaea (Proteobacteria, Planctomycetes, Spirochaetes, and Euryarchaeota), some of which are methane-forming. A bifunctional enzyme, carbon monoxide dehydrogenase/acetyl-CoA synthase, catalyzes the reactions from CO2 to CO and from CO2 to a methyl group, and then to generate acetyl-CoA. (iii) The 3-hydroxypropionate bicycle is found in some green non-sulphur bacteria of the family Chloroflexaceae. In one complete turn of this bicycle, three molecules of bicarbonate are converted into one molecule of pyruvate. In addition, this bicycle provides the secondary benefit of useful intermediates for biosynthesis: acetyl-CoA, glyoxylate, and succinyl-CoA. (iv) The hydroxypropionate-hydroxybutyrate cycle is found in aerobic Crenarchaeota, Acidianus, Metallosphaera, and Sulfolobales. Some of the intermediates and the carboxylation reactions are the same as in the 3-hydroxypropionate bicycle. One complete turn of this cycle generates two molecules of acetyl-CoA, one of which is reutilized in the the cycle and the other is removed for cell material biosynthesis. (v) The dicarboxylate-hydroxybutyrate cycle was named after its intermediates: succinate (a kind of dicarboxylate) and hydroxybutyrate. This cycle has been found only in Ignicoccus hospitals, a strictly anaerobic hyperthermophilic archaea. Recent genome study suggests that this cycle may exist in Desulfurococcales (to which Ignicoccus belongs) and Thermoproteales (a taxon close to the origin of archaea). The first half of the cycle, from acetyl-CoA to succinate-CoA, corresponds to the reductive citric acid cycle and the latter half of the cycle, from succinate-CoA to two molecules of acetyl-CoA, corresponds to the hydroxypropionate-hydroxybutyrate cycle.

Incomplete reductive citrate cycle, acetyl-CoA => oxoglutarate (module M00620, partly present)
(1) Acetyl-CoA => Pyruvate. 2 Reduced ferredoxin + Acetyl-CoA + CO2 + 2 H+ <=> 2 Oxidized ferredoxin + Pyruvate + CoA (R01196, EC 1.2.7.1, 1.2.7.11). Catalysed by pyruvate ferredoxin oxidoreductase alpha subunit: porA (TL18_02110); pyruvate ferredoxin oxidoreductase beta subunit: TL18_02105; pyruvate ferredoxin oxidoreductase delta subunit: TL18_02115; pyruvate ferredoxin oxidoreductase gamma subunit: TL18_02120; 2-oxoglutarate/2-oxoacid ferredoxin oxidoreductase subunit alpha: TL18_08825; 2-oxoglutarate/2-oxoacid ferredoxin oxidoreductase subunit beta: TL18_08820.
(2) Pyruvate => Oxaloacetate. ATP + Pyruvate + HCO3- <=> ADP + Orthophosphate + Oxaloacetate (R00344, EC 6.4.1.1). Catalysed by pyruvate carboxylase subunit A: TL18_07510; pyruvate carboxylase subunit B: TL18_08900.
(3) Oxaloacetate => (S)-Malate. (S)-Malate + NAD+ <=> Oxaloacetate + NADH + H+ (R00342, EC 1.1.1.37). Catalysed by malate dehydrogenase: TL18_05160.
(4) (S)-Malate <=> Fumarate. (S)-Malate <=> Fumarate + H2O (R01082, EC 4.2.1.2). Catalysed by fumarate hydratase subunit alpha: TL18_02090, TL18_02645; fumarate hydratase subunit beta: TL18_08835, TL18_07530.
(5) Fumarate <=> Succinate. Fumarate + Coenzyme M + Coenzyme B <=> Succinate + Coenzyme M 7-mercaptoheptanoylthreonine-phosphate heterodisulfide (R10660, EC 1.3.4.1). Catalysed by fumarate reductase (CoM/CoB) subunit A: sdhA (TL18_00105); fumarate reductase (CoM/CoB) subunit B: TL18_02920.
(6) Succinate => Succinyl-CoA. ATP + Succinate + CoA <=> ADP + Orthophosphate + Succinyl-CoA (R00405, EC 6.2.1.5). Catalysed by succinyl-CoA synthetase alpha subunit: TL18_06180; succinyl-CoA synthetase beta subunit: TL18_08810.
(7) Succinyl-CoA => 2-Oxoglutarate. 2 Reduced ferredoxin + Succinyl-CoA + CO2 + 2 H+ <=> 2 Oxidized ferredoxin + 2-Oxoglutarate + CoA (R01197, EC 1.2.7.11, 1.2.7.3). Catalysed by 2-oxoglutarate/2-oxoacid ferredoxin oxidoreductase subunit alpha: TL18_08825; 2-oxoglutarate/2-oxoacid ferredoxin oxidoreductase subunit beta: TL18_08820; 2-oxoglutarate ferredoxin oxidoreductase subunit gamma: TL18_08815.

Further reactions
- Acetoacetyl-CoA => Acetyl-CoA. 2 Acetyl-CoA <=> CoA + Acetoacetyl-CoA (R00238, EC 2.3.1.9). Catalysed by acetyl-CoA C-acetyltransferase: TL18_06755.
- Pyruvate => Phosphoenolpyruvate. ATP + Pyruvate + H2O <=> AMP + Phosphoenolpyruvate + Orthophosphate (R00199, EC 2.7.9.2). Catalysed by pyruvate, water dikinase: TL18_09205.
- CO2 => CO. CO + H2O + 2 Oxidized ferredoxin <=> CO2 + 2 Reduced ferredoxin + 2 H+ (R07157, EC 1.2.7.4). Catalysed by anaerobic carbon-monoxide dehydrogenase iron sulfur subunit: TL18_02100.
- Acetate => Acetyl-CoA. ATP + Acetate + CoA <=> AMP + Diphosphate + Acetyl-CoA (R00235, EC 6.2.1.1). Catalysed by acetyl-CoA synthetase: TL18_03400.

Compounds on the reference map, across all species
CO2; Pyruvate; Acetyl-CoA; 2-Oxoglutarate; Acetate; Oxaloacetate; Succinate; Glyoxylate; Formate; Phosphoenolpyruvate; Malonyl-CoA; Succinyl-CoA; Propanoyl-CoA; Tetrahydrofolate; Fumarate; 5,10-Methylenetetrahydrofolate; (S)-Malate; Citrate; 3-Oxopropanoate; Acetyl phosphate; Succinate semialdehyde; 10-Formyltetrahydrofolate; CO; HCO3-; Isocitrate; Acetoacetyl-CoA; cis-Aconitate; 5-Methyltetrahydrofolate; 5,10-Methenyltetrahydrofolate; (3S)-Citryl-CoA; (S)-Methylmalonyl-CoA; Crotonoyl-CoA; Propenoyl-CoA; 4-Hydroxybutanoic acid; (3S)-Citramalyl-CoA; 3-Hydroxypropanoate; (S)-3-Hydroxybutanoyl-CoA; (R)-Methylmalonyl-CoA; L-Malyl-CoA; 3-Hydroxypropionyl-CoA; L-erythro-3-Methylmalyl-CoA; 2-Methylfumaryl-CoA; 4-Hydroxybutyryl-CoA; 3-Methylfumaryl-CoA

Related pathways
- Carbon fixation by Calvin cycle
